Clusters of the STRING functional association network
Organism: Aquifex aeolicus VF5

Mixed, incl. tRNA (guanine) methyltransferase activity, and tRNA methylthiolation: aq_054, miaA, trmD, spoU, recG, miaB, truA, trm1
Exoribonuclease activity, and HDIG domain: hfq, cafA, vacB, pcnB2, phpA, rnpH
Mixed, incl. Chaperone, and Cell redox homeostasis: aq_1185, hspC, alaS, clpC, clpX, clpP, aq_1400, celY, aq_1402, aq_1403, bcsA, htrA, rpoD, tlpA, hslV, clpB, aq_1691, dnaJ1, aq_184, aq_1852, aq_1891, trxA1, hslU, hslO, mopB, mopA, lon, aq_377, aq_407, aq_419, grpE, glpK, gua, ahpC1, fnr, trxB, merR, dnaJ2, lpdA, ahpC2, dnaK, fadD
Chaperone, and Cell redox homeostasis: hspC, clpC, clpX, clpP, rpoD, tlpA, hslV, clpB, dnaJ1, trxA1, hslU, hslO, mopB, mopA, lon, aq_407, aq_419, grpE, gua, ahpC1, trxB, merR, dnaJ2, lpdA, ahpC2, dnaK
Chaperone, and Proteolysis involved in protein catabolic process: hspC, clpC, clpX, clpP, rpoD, hslV, clpB, dnaJ1, hslU, hslO, mopB, mopA, lon, grpE, merR, dnaJ2, dnaK
Chaperone, and Protein quality control for misfolded or incompletely synthesized proteins: clpX, clpP, hslV, clpB, hslU, mopB, mopA, lon, grpE, dnaJ2, dnaK
Proteolysis involved in protein catabolic process: clpX, clpP, hslV, clpB, hslU, lon
ATP-dependent protein folding chaperone, and DnaJ domain: mopB, mopA, grpE, dnaJ2, dnaK
Cell redox homeostasis: tlpA, trxA1, trxB, lpdA, ahpC2
Mixed, incl. Cellulose metabolic process, and TPR repeat: aq_1185, alaS, aq_1400, celY, aq_1402, aq_1403, bcsA, htrA, aq_1691, aq_184, aq_1852, aq_1891, aq_377, glpK, fnr, fadD
Mixed, incl. Cellulose metabolic process, and TPR repeat: aq_1185, alaS, aq_1400, celY, aq_1402, aq_1403, bcsA, htrA, aq_1691, glpK, fnr
Cellulose metabolic process, and Six-hairpin glycosidase superfamily: alaS, aq_1400, celY, aq_1402, aq_1403, bcsA
Mixed, incl. Phosphopantetheine, and GMP metabolic process: aq_184, aq_1852, aq_1891, aq_377, fadD
DNA metabolic process: ssb, rad50, dnaE, gyrB, aq_1104, lig, dpbF, dnaB, recR, dnaG, aq_1526, mutL, pol, dplF, aq_1760, aq_1761, rnhC, aq_1773, dnaX, uvrB, dnaN, sbcD, rnhB, polA, aq_2108, uvrC, recA, aq_2203, mutS1, dnaA, dinG, ligA, topA, uvrA, rep, dnaC, dnaQ, gyrA
DNA-templated DNA replication, and DNA repair: rad50, dnaE, gyrB, aq_1104, lig, dpbF, dnaB, recR, dnaG, aq_1526, mutL, pol, dnaX, uvrB, dnaN, sbcD, polA, aq_2108, uvrC, recA, aq_2203, mutS1, dnaA, dinG, topA, uvrA, rep, dnaC, dnaQ, gyrA
Catalytic activity, acting on DNA: rad50, dnaE, aq_1104, lig, dpbF, aq_1526, mutL, pol, dnaX, uvrB, dnaN, sbcD, polA, aq_2108, uvrC, recA, mutS1, dinG, topA, uvrA, rep, dnaQ
Nucleotide excision repair, and DNA damage sensor activity: rad50, lig, dpbF, mutL, pol, uvrB, sbcD, polA, uvrC, recA, mutS1, dinG, topA, uvrA, rep
DNA damage sensor activity, and Nucleotide excision repair: rad50, mutL, pol, sbcD, polA, recA, mutS1, dinG, topA, rep
Exonuclease, and Rad50/SbcC-type AAA domain: rad50, pol, sbcD, polA, dinG
DNA polymerase complex, and PHP domain: dnaE, aq_1104, aq_1526, dnaX, dnaN
Chromosome, and DNA replication initiation: gyrB, dnaB, dnaG, dnaA, dnaC, gyrA
Mixed, incl. TAT protein transport complex, and Cationic antimicrobial peptide (CAMP) resistance: tatA1, tatA2, tatC, aq_1327, amiB, ebs, ftsH
Mixed, incl. Glycogen metabolic process, and Calcium ion transport: nucI, aq_711, frr, pyrH, aq_716, glgP, aq_720, glgA, glgB, malM, ctrA1, aq_729
Glycogen metabolic process, and Glycoside hydrolase superfamily: glgP, aq_720, glgA, glgB, malM
Mixed, incl. Uridylate kinase activity, and DDE transposase sub-family: nucI, aq_711, frr, pyrH, aq_716
tRNA threonylcarbamoyladenosine modification, and Telomere recombination: aq_082, rimI, aq_651, gcp, tsaE
Mixed, incl. Protein kinase domain, and Formyl transferase, C-terminal: fmt, aq_2134, aq_2138, aq_2139, aq_578, def, aq_581
Cellular amino acid biosynthetic process: aroD, argD, hisB, aroC, proA, proB, argG, dapA, pabB, lysC, metK, hisS2, sahH, lysA, hisA, thrB, aq_1359, argH, aroA, trpA, pabC, hisG, proC, metE, argF, tyrA, trpC, thrA, hisF, dapF, asd, argC, aq_1922, hisIE, aspC1, trpD1, argB, trpF, hisC, trpD2, aroK, aspC4, thrC2, dapE, trpG, trpE, thrC1, trpB1, hisH, hisD, aroE, dapB, pheA, argJ
Aromatic amino acid family metabolic process, and Histidine metabolism: aroD, hisB, aroC, pabB, hisS2, hisA, aroA, trpA, pabC, hisG, tyrA, trpC, hisF, aq_1922, hisIE, trpD1, trpF, hisC, trpD2, aroK, trpG, trpE, trpB1, hisH, hisD, aroE, pheA
Aromatic amino acid family metabolic process: aroD, aroC, pabB, aroA, trpA, pabC, tyrA, trpC, aq_1922, trpD1, trpF, trpD2, aroK, trpG, trpE, trpB1, aroE, pheA
Tryptophan metabolic process: pabB, trpA, pabC, trpC, trpD1, trpF, trpD2, trpG, trpE, trpB1
Tryptophan biosynthesis: trpA, trpC, trpF, trpD2, trpB1
Chorismate metabolic process: aroC, aroA, tyrA, aroK, aroE, pheA
Histidine metabolism: hisA, hisF, hisIE, hisH, hisD
Aspartate family amino acid biosynthetic process, and Glutamine family amino acid biosynthetic process: argD, proA, proB, argG, dapA, lysC, metK, sahH, lysA, thrB, aq_1359, argH, proC, metE, argF, thrA, dapF, asd, argC, aspC1, argB, aspC4, thrC2, dapE, thrC1, dapB, argJ
Aspartate family amino acid biosynthetic process: dapA, lysC, metK, sahH, lysA, thrB, metE, thrA, dapF, asd, aspC4, thrC2, dapE, thrC1, dapB
Threonine metabolic process: lysC, thrB, thrA, asd, thrC2, thrC1
Lysine metabolic process: dapA, lysA, dapF, aspC4, dapE, dapB
Arginine biosynthesis, and Proline biosynthesis: argD, proA, proB, argG, aq_1359, argH, proC, argF, argC, aspC1, argB, argJ
Arginine biosynthesis: argD, argG, argH, argF, argC, argB, argJ
